MapMan bin: RNA processing > RNA modification > tRNA maturation > tRNA methylation > tRNA guanine-methyltransferase (TRM3)
Species: Zea mays
Database: MapMan bin assignment (MapMan store resource 537)
Identifier: 16.2.4.12.8
Parent bin: RNA processing > RNA modification > tRNA maturation > tRNA methylation

Genes assigned to this bin (1):
- LOC100278565 (uncharacterized LOC100278565)
